CDP-diacylglycerol biosynthesis in Lichenicoccus roseus

Class: Phospholipid metabolism. Proteins placed by automatic annotation (unreviewed entries).

Sub-pathway: CDP-diacylglycerol from sn-glycerol 3-phosphate
Step 3 of 3: phosphatidate cytidylyltransferase (EC 2.7.7.41). Genes: FE263_01110 (A0A5R9JAN5)
  a 1,2-diacyl-sn-glycero-3-phosphate + CTP + H(+) = a CDP-1,2-diacyl-sn-glycerol + diphosphate [RHEA:16229]
